# Photosynthesis > photophosphorylation > photosystem I > assembly and maintenance > assembly factor (PSA2)

Organism: Glycine max
Source: MapMan bin assignment (PLAZA 5.0)

Genes assigned to this bin (2):
- LOC100305959 (uncharacterized LOC100305959)
- LOC100806490 (protein PHOTOSYSTEM I ASSEMBLY 2, chloroplastic)

Identifier: 1.1.4.3.7
Parent bin: Photosynthesis > photophosphorylation > photosystem I > assembly and maintenance
